Cell cycle organisation > mitosis and meiosis > metaphase to anaphase transition > Anaphase-Promoting Complex/Cyclosome (APC/C)-dependent ubiquitination > APC/C E3 ubiquitin protein ligase complex > catalytic core subcomplex > scaffold component APC2
Eucalyptus grandis, MapMan bin assignment (PLAZA 5.0)

Identifier: 13.3.3.1.1.3.1
Parent bin: Cell cycle organisation > mitosis and meiosis > metaphase to anaphase transition > Anaphase-Promoting Complex/Cyclosome (APC/C)-dependent ubiquitination > APC/C E3 ubiquitin protein ligase complex > catalytic core subcomplex

Genes assigned to this bin (1):
- LOC104418132 (anaphase-promoting complex subunit 2)
